AMP biosynthesis via de novo pathway in Algoriphagus alkaliphilus

Class: Purine metabolism. Proteins placed by automatic annotation (unreviewed entries).

Sub-pathway: AMP from IMP
Step 1 of 2: adenylosuccinate synthase (EC 6.3.4.4). Genes: purA (SAMN03080617_03833, A0A1G5ZHG7)
  IMP + L-aspartate + GTP = N(6)-(1,2-dicarboxyethyl)-AMP + GDP + phosphate + 2 H(+) [RHEA:15753]
Step 2 of 2: adenylosuccinate lyase (EC 4.3.2.2). Genes: SAMN03080617_01009 (A0A1G5WBR3)
  (2S)-2-[5-amino-1-(5-phospho-beta-D-ribosyl)imidazole-4-carboxamido]succinate = 5-amino-1-(5-phospho-beta-D-ribosyl)imidazole-4-carboxamide + fumarate [RHEA:23920]
  N(6)-(1,2-dicarboxyethyl)-AMP = fumarate + AMP [RHEA:16853]
